Organism: Leeuwenhoekiella polynyae. Proteins placed by automatic annotation (unreviewed entries).

Other members. Genes: DSM02_790 (A0A4Q0PFG8)

Pathway: methylamine degradation (one-carbon metabolism) in Leeuwenhoekiella polynyae.
